Organism: Beta vulgaris
Source: MapMan bin assignment (PLAZA 5.0)

Component DDR (3):
EL10Ac2g04603, EL10Ac5g10903, EL10Ac2g02526

Component DDW (1):
EL10Ac4g08973

MapMan bin: Chromatin organisation > nucleosome remodeling > ISWI chromatin remodeling complexes > ISWI-CDD complex
Identifier: 12.4.2.4
Parent bin: Chromatin organisation > nucleosome remodeling > ISWI chromatin remodeling complexes
Child terms with annotated genes: Chromatin organisation > nucleosome remodeling > ISWI chromatin remodeling complexes > ISWI-CDD complex > component DDR (3); Chromatin organisation > nucleosome remodeling > ISWI chromatin remodeling complexes > ISWI-CDD complex > component DDW (1)
